Valine, leucine and isoleucine degradation - Strix uralensis (Ural owl)
KEGG pathway sura00280
Organism: Strix uralensis (Ural owl) (Eukaryotes > Animals > Birds > Strigiformes)
Genes are placed on KEGG's reference pathway by orthology. The organism may not use every step.
Only part of this genome's gene assignments is listed here.
Class: Metabolism > Amino acid metabolism

Leucine degradation, leucine => acetoacetate + acetyl-CoA (module M00036, partly present)
1) L-Leucine <=> 4-Methyl-2-oxopentanoate. L-Leucine + 2-Oxoglutarate <=> 4-Methyl-2-oxopentanoate + L-Glutamate (R01090, EC 2.6.1.42). Catalysed by branched-chain amino acid aminotransferase: BCAT1 (141944603).
2) 4-Methyl-2-oxopentanoate + Enzyme N6-(lipoyl)lysine => [Dihydrolipoyllysine-residue (2-methylpropanoyl)transferase] S-(3-methylbutanoyl)dihydrolipoyllysine. 4-Methyl-2-oxopentanoate + Thiamin diphosphate <=> 3-Methyl-1-hydroxybutyl-ThPP + CO2 (R07601, EC 1.2.4.4). Catalysed by 2-oxoisovalerate dehydrogenase E1 component subunit beta: BCKDHB (141940666). Then: 3-Methyl-1-hydroxybutyl-ThPP + Enzyme N6-(lipoyl)lysine <=> [Dihydrolipoyllysine-residue (2-methylpropanoyl)transferase] S-(3-methylbutanoyl)dihydrolipoyllysine + Thiamin diphosphate (R07602, EC 1.2.4.4). Catalysed by 2-oxoisovalerate dehydrogenase E1 component subunit beta: BCKDHB.
3) [Dihydrolipoyllysine-residue (2-methylpropanoyl)transferase] S-(3-methylbutanoyl)dihydrolipoyllysine => 3-Methylbutanoyl-CoA + Enzyme N6-(dihydrolipoyl)lysine. 3-Methylbutanoyl-CoA + Enzyme N6-(dihydrolipoyl)lysine <=> CoA + [Dihydrolipoyllysine-residue (2-methylpropanoyl)transferase] S-(3-methylbutanoyl)dihydrolipoyllysine (R04097, EC 2.3.1.168). Catalysed by 2-oxoisovalerate dehydrogenase E2 component (dihydrolipoyl transacylase): DBT (141946578).
4) Enzyme N6-(dihydrolipoyl)lysine => Enzyme N6-(lipoyl)lysine. Enzyme N6-(dihydrolipoyl)lysine + NAD+ <=> Enzyme N6-(lipoyl)lysine + NADH + H+ (R07618, EC 1.8.1.4). Catalysed by dihydrolipoyl dehydrogenase: DLD (141944044).
5) From the product of step 3: 3-Methylbutanoyl-CoA => 3-Methylcrotonyl-CoA. 3-Methylbutanoyl-CoA + FAD <=> 3-Methylcrotonyl-CoA + FADH2 (R04095, EC 1.3.8.7). Catalysed by acyl-CoA dehydrogenase: ACADM (141946263).
6) 3-Methylcrotonyl-CoA => 3-Methylglutaconyl-CoA. ATP + 3-Methylcrotonyl-CoA + HCO3- <=> ADP + Orthophosphate + 3-Methylglutaconyl-CoA (R04138, EC 6.4.1.4). Catalysed by 3-methylcrotonyl-CoA carboxylase alpha subunit: MCCC1 (141947446); 3-methylcrotonyl-CoA carboxylase beta subunit: MCCC2 (141937542).
7) 3-Methylglutaconyl-CoA <=> (S)-3-Hydroxy-3-methylglutaryl-CoA. (S)-3-Hydroxy-3-methylglutaryl-CoA <=> 3-Methylglutaconyl-CoA + H2O (R02085, EC 4.2.1.18). Catalysed by methylglutaconyl-CoA hydratase: AUH (141937929).
8) (S)-3-Hydroxy-3-methylglutaryl-CoA => Acetoacetate. (S)-3-Hydroxy-3-methylglutaryl-CoA <=> Acetyl-CoA + Acetoacetate (R01360, EC 4.1.3.4). Catalysed by hydroxymethylglutaryl-CoA lyase: HMGCLL1 (141940607), HMGCL (141954617).

Propanoyl-CoA metabolism, propanoyl-CoA => succinyl-CoA (module M00741, partly present)
1) Propanoyl-CoA => (S)-Methylmalonyl-CoA. ATP + Propanoyl-CoA + HCO3- <=> ADP + Orthophosphate + (S)-Methylmalonyl-CoA (R01859, EC 6.4.1.3). Catalysed by propionyl-CoA carboxylase alpha subunit: PCCA (141939494); propionyl-CoA carboxylase beta subunit: PCCB (141947131).
2) (S)-Methylmalonyl-CoA <=> (R)-Methylmalonyl-CoA. Reaction R02765.
3) (R)-Methylmalonyl-CoA <=> Succinyl-CoA (R00833, EC 5.4.99.2). Catalysed by methylmalonyl-CoA mutase: MMUT (141940474).

Further reactions
3-Methyl-2-oxobutanoic acid + Thiamin diphosphate => 2-Methyl-1-hydroxypropyl-ThPP. 3-Methyl-2-oxobutanoic acid + Thiamin diphosphate <=> 2-Methyl-1-hydroxypropyl-ThPP + CO2 (R07599, EC 1.2.4.4). Catalysed by 2-oxoisovalerate dehydrogenase E1 component subunit beta: BCKDHB.
2-Methyl-1-hydroxypropyl-ThPP + Enzyme N6-(lipoyl)lysine <=> [Dihydrolipoyllysine-residue (2-methylpropanoyl)transferase] S-(2-methylpropanoyl)dihydrolipoyllysine + Thiamin diphosphate (R07600, EC 1.2.4.4). Catalysed by 2-oxoisovalerate dehydrogenase E1 component subunit beta: BCKDHB.
(S)-3-Methyl-2-oxopentanoic acid + Thiamin diphosphate => 2-Methyl-1-hydroxybutyl-ThPP. (S)-3-Methyl-2-oxopentanoic acid + Thiamin diphosphate <=> 2-Methyl-1-hydroxybutyl-ThPP + CO2 (R07603, EC 1.2.4.4). Catalysed by 2-oxoisovalerate dehydrogenase E1 component subunit beta: BCKDHB.
Enzyme N6-(lipoyl)lysine + 2-Methyl-1-hydroxybutyl-ThPP => [Dihydrolipoyllysine-residue (2-methylpropanoyl)transferase] S-(2-methylbutanoyl)dihydrolipoyllysine + Thiamin diphosphate. 2-Methyl-1-hydroxybutyl-ThPP + Enzyme N6-(lipoyl)lysine <=> [Dihydrolipoyllysine-residue (2-methylpropanoyl)transferase] S-(2-methylbutanoyl)dihydrolipoyllysine + Thiamin diphosphate (R07604, EC 1.2.4.4). Catalysed by 2-oxoisovalerate dehydrogenase E1 component subunit beta: BCKDHB.
[Dihydrolipoyllysine-residue (2-methylpropanoyl)transferase] S-(2-methylbutanoyl)dihydrolipoyllysine => (S)-2-Methylbutanoyl-CoA + Enzyme N6-(dihydrolipoyl)lysine. (S)-2-Methylbutanoyl-CoA + Enzyme N6-(dihydrolipoyl)lysine <=> CoA + [Dihydrolipoyllysine-residue (2-methylpropanoyl)transferase] S-(2-methylbutanoyl)dihydrolipoyllysine (R03174, EC 2.3.1.168). Catalysed by 2-oxoisovalerate dehydrogenase E2 component (dihydrolipoyl transacylase): DBT.
(S)-2-Methylbutanoyl-CoA => 2-Methylbut-2-enoyl-CoA. (S)-2-Methylbutanoyl-CoA + Acceptor <=> 2-Methylbut-2-enoyl-CoA + Reduced acceptor (R03172, EC 1.3.8.1, 1.3.8.5, 1.3.8.7). Catalysed by butyryl-CoA dehydrogenase: ACADS (141951032); acyl-CoA dehydrogenase: ACADM; short-chain 2-methylacyl-CoA dehydrogenase: ACADSB (141946148).
2-Methylbut-2-enoyl-CoA => (2S,3S)-3-Hydroxy-2-methylbutanoyl-CoA. (2S,3S)-3-Hydroxy-2-methylbutanoyl-CoA <=> 2-Methylbut-2-enoyl-CoA + H2O (R04204, EC 4.2.1.17). Catalysed by enoyl-CoA hydratase: ECHS1 (141945696); enoyl-CoA hydratase / 3-hydroxyacyl-CoA dehydrogenase / 3,2-trans-enoyl-CoA isomerase: EHHADH (141947139); enoyl-CoA hydratase / long-chain 3-hydroxyacyl-CoA dehydrogenase: HADHA (141940402).
(2S,3S)-3-Hydroxy-2-methylbutanoyl-CoA <=> 2-Methylacetoacetyl-CoA. (2S,3S)-3-Hydroxy-2-methylbutanoyl-CoA + NAD+ <=> 2-Methylacetoacetyl-CoA + NADH + H+ (R04203, EC 1.1.1.35). Catalysed by 3-hydroxyacyl-CoA dehydrogenase: HADH (141942846); enoyl-CoA hydratase / 3-hydroxyacyl-CoA dehydrogenase / 3,2-trans-enoyl-CoA isomerase: EHHADH.
2-Methylacetoacetyl-CoA => Propanoyl-CoA + Acetyl-CoA. Propanoyl-CoA + Acetyl-CoA <=> CoA + 2-Methylacetoacetyl-CoA (R00927, EC 2.3.1.16). Catalysed by acetyl-CoA acyltransferase 2: ACAA2 (141937696); acetyl-CoA acyltransferase: HADHB (141940403); acetyl-CoA acyltransferase 1: ACAA1 (141943836).
Acetyl-CoA <=> Acetoacetyl-CoA. 2 Acetyl-CoA <=> CoA + Acetoacetyl-CoA (R00238, EC 2.3.1.16, 2.3.1.9). Catalysed by acetyl-CoA C-acetyltransferase: ACAT1 (141939758), ACAT2 (141940996); acetyl-CoA acyltransferase 2: ACAA2; acetyl-CoA acyltransferase: HADHB; acetyl-CoA acyltransferase 1: ACAA1.
Acetyl-CoA + Acetoacetyl-CoA => (S)-3-Hydroxy-3-methylglutaryl-CoA. (S)-3-Hydroxy-3-methylglutaryl-CoA + CoA <=> Acetyl-CoA + H2O + Acetoacetyl-CoA (R01978, EC 2.3.3.10). Catalysed by hydroxymethylglutaryl-CoA synthase: HMGCS1 (141938198), HMGCS2 (141946845).
[Dihydrolipoyllysine-residue (2-methylpropanoyl)transferase] S-(2-methylpropanoyl)dihydrolipoyllysine => 2-Methylpropanoyl-CoA + Enzyme N6-(dihydrolipoyl)lysine. 2-Methylpropanoyl-CoA + Enzyme N6-(dihydrolipoyl)lysine <=> CoA + [Dihydrolipoyllysine-residue (2-methylpropanoyl)transferase] S-(2-methylpropanoyl)dihydrolipoyllysine (R02662, EC 2.3.1.168). Catalysed by 2-oxoisovalerate dehydrogenase E2 component (dihydrolipoyl transacylase): DBT.
2-Methylpropanoyl-CoA => 2-Methylprop-2-enoyl-CoA. 2-Methylpropanoyl-CoA + Acceptor <=> 2-Methylprop-2-enoyl-CoA + Reduced acceptor (R02661, EC 1.3.8.1, 1.3.8.5, 1.3.8.7). Catalysed by butyryl-CoA dehydrogenase: ACADS; acyl-CoA dehydrogenase: ACADM; short-chain 2-methylacyl-CoA dehydrogenase: ACADSB.
2-Methylprop-2-enoyl-CoA => (S)-3-Hydroxyisobutyryl-CoA. 2-Methylprop-2-enoyl-CoA + H2O <=> (S)-3-Hydroxyisobutyryl-CoA (R04224, EC 4.2.1.17). Catalysed by enoyl-CoA hydratase: ECHS1; enoyl-CoA hydratase / 3-hydroxyacyl-CoA dehydrogenase / 3,2-trans-enoyl-CoA isomerase: EHHADH; enoyl-CoA hydratase / long-chain 3-hydroxyacyl-CoA dehydrogenase: HADHA.
(S)-3-Hydroxyisobutyryl-CoA => (S)-3-Hydroxyisobutyrate. (S)-3-Hydroxyisobutyryl-CoA + H2O <=> CoA + (S)-3-Hydroxyisobutyrate (R05064, EC 3.1.2.4). Catalysed by 3-hydroxyisobutyryl-CoA hydrolase: HIBCH (141945120).
(S)-3-Hydroxyisobutyrate <=> (S)-Methylmalonate semialdehyde. (S)-3-Hydroxyisobutyrate + NAD+ <=> (S)-Methylmalonate semialdehyde + NADH + H+ (R05066, EC 1.1.1.31). Catalysed by 3-hydroxyisobutyrate dehydrogenase: HIBADH (141940705).
(S)-Methylmalonate semialdehyde => Methylmalonate. (S)-Methylmalonate semialdehyde + NAD+ + H2O <=> Methylmalonate + NADH + H+ (R03869, EC 1.2.1.3). Catalysed by aldehyde dehydrogenase (NAD+): ALDH2 (141951381), ALDH3A2 (141952422); aldehyde dehydrogenase family 9 member A1: ALDH9A1 (141946697); aldehyde dehydrogenase family 7 member A1: ALDH7A1 (141937534).
Methylmalonate => (R)-Methylmalonyl-CoA. Methylmalonate + CoA + ATP <=> (R)-Methylmalonyl-CoA + AMP + Diphosphate (R03383, EC 6.2.1.-). Catalysed by malonyl-CoA/methylmalonyl-CoA synthetase: ACSF3 (141948575).
(S)-Methylmalonate semialdehyde => Methylmalonate. Methylmalonate + Hydrogen peroxide <=> (S)-Methylmalonate semialdehyde + Oxygen + H2O (R03871, EC 1.2.3.1). Catalysed by aldehyde oxidase: AOX1 (141945155).
3-Methylcrotonyl-CoA <=> 3-Hydroxyisovaleryl-CoA. 3-Hydroxyisovaleryl-CoA <=> 3-Methylcrotonyl-CoA + H2O (R04137, EC 4.2.1.17). Catalysed by enoyl-CoA hydratase: ECHS1; enoyl-CoA hydratase / 3-hydroxyacyl-CoA dehydrogenase / 3,2-trans-enoyl-CoA isomerase: EHHADH; enoyl-CoA hydratase / long-chain 3-hydroxyacyl-CoA dehydrogenase: HADHA.
Acetoacetate <=> Acetoacetyl-CoA. Succinyl-CoA + Acetoacetate <=> Succinate + Acetoacetyl-CoA (R00410, EC 2.8.3.5). Catalysed by 3-oxoacid CoA-transferase: OXCT1 (141937477).
Acetoacetate => Acetoacetyl-CoA. ATP + Acetoacetate + CoA <=> AMP + Diphosphate + Acetoacetyl-CoA (R01357, EC 6.2.1.16). Catalysed by acetoacetyl-CoA synthetase: AACS (141951303).
L-Valine <=> 3-Methyl-2-oxobutanoic acid. L-Valine + 2-Oxoglutarate <=> 3-Methyl-2-oxobutanoic acid + L-Glutamate (R01214, EC 2.6.1.42). Catalysed by branched-chain amino acid aminotransferase: BCAT1.
(R)-3-Amino-2-methylpropanoate <=> 2-Methyl-3-oxopropanoate. (R)-3-Amino-2-methylpropanoate + Pyruvate <=> 2-Methyl-3-oxopropanoate + L-Alanine (R02050, EC 2.6.1.40). Catalysed by alanine-glyoxylate transaminase / (R)-3-amino-2-methylpropionate-pyruvate transaminase: AGXT2 (141937597).
2-Methyl-3-oxopropanoate => Propanoyl-CoA. 2-Methyl-3-oxopropanoate + CoA + NAD+ <=> Propanoyl-CoA + CO2 + NADH + H+ (R00922, EC 1.2.1.27). Catalysed by malonate-semialdehyde dehydrogenase (acetylating) / methylmalonate-semialdehyde dehydrogenase: ALDH6A1 (141943306).
L-Isoleucine <=> (S)-3-Methyl-2-oxopentanoic acid. L-Isoleucine + 2-Oxoglutarate <=> (S)-3-Methyl-2-oxopentanoic acid + L-Glutamate (R02199, EC 2.6.1.42). Catalysed by branched-chain amino acid aminotransferase: BCAT1.
L-3-Aminoisobutanoate <=> (S)-Methylmalonate semialdehyde. L-3-Aminoisobutanoate + 2-Oxoglutarate <=> (S)-Methylmalonate semialdehyde + L-Glutamate (R04188, EC 2.6.1.22). Catalysed by 4-aminobutyrate aminotransferase / (S)-3-amino-2-methylpropionate transaminase: ABAT (141950931).
